MapMan bin: Photosynthesis > calvin cycle > phosphoglycerate kinase
Species: Utricularia gibba
Database: MapMan bin assignment (PLAZA 5.0)
Identifier: 1.2.2
Parent bin: Photosynthesis > calvin cycle

Genes assigned to this bin (1):
- unitig_8.g4749
